Reactions with no subsystem in Lelliottia amnigena (part 4 of 4)
Subsystem of Lelliottia_amnigena_S13_bc13_testmultiplegenomes (TheMEMOLab/SalmonMicrobialGenomeAtlas_SMGA), a genome-scale metabolic model of Lelliottia amnigena. It holds 377 reactions and 329 genes.

294. diacylglycerol kinase n C14 0, EC 2.7.1.107
   ATP + 1,2-Diacyl-sn-glycerol (ditetradecanoyl, n-C14:0) -> ADP + 1,2-ditetradecanoyl-sn-glycerol 3-phosphate  (cytosol)
   Genes: Lelliottia_amnigena_S13_bc13__testmultiplegenomes.RAST.CDS.3567

295. diacylglycerol kinase n C14 1, EC 2.7.1.107
   ATP + 1,2-Diacyl-sn-glycerol (ditetradec-7-enoyl, n-C14:1) -> ADP + 1,2-ditetradec-7-enoyl-sn-glycerol 3-phosphate  (cytosol)
   Genes: Lelliottia_amnigena_S13_bc13__testmultiplegenomes.RAST.CDS.3567

296. CDP diacylglycerol synthetase n C14 1, EC 2.7.7.41
   CTP + 1,2-ditetradec-7-enoyl-sn-glycerol 3-phosphate -> H+ + Diphosphate + CDP-1,2-ditetradec-7-enoylglycerol  (cytosol)
   Genes: Lelliottia_amnigena_S13_bc13__testmultiplegenomes.RAST.CDS.3032

297. CDP Diacylglycerol pyrophostatase n C14 1, EC 3.6.1.26
   H2O + CDP-1,2-ditetradec-7-enoylglycerol -> H+ + CMP + 1,2-ditetradec-7-enoyl-sn-glycerol 3-phosphate  (cytosol)
   Genes: Lelliottia_amnigena_S13_bc13__testmultiplegenomes.RAST.CDS.3990

298. diacylglycerol kinase n C16 0, EC 2.7.1.107
   ATP + 1,2-Diacyl-sn-glycerol (dihexadecanoyl, n-C16:0) -> ADP + 1,2-dihexadecanoyl-sn-glycerol 3-phosphate  (cytosol)
   Genes: Lelliottia_amnigena_S13_bc13__testmultiplegenomes.RAST.CDS.3567

299. CDP diacylglycerol synthetase n C16 0, EC 2.7.7.41
   CTP + 1,2-dihexadecanoyl-sn-glycerol 3-phosphate -> H+ + Diphosphate + CDP-1,2-dihexadecanoylglycerol  (cytosol)
   Genes: Lelliottia_amnigena_S13_bc13__testmultiplegenomes.RAST.CDS.3032

300. CDP Diacylglycerol pyrophostatase n C16 0, EC 3.6.1.26
   H2O + CDP-1,2-dihexadecanoylglycerol -> H+ + CMP + 1,2-dihexadecanoyl-sn-glycerol 3-phosphate  (cytosol)
   Genes: Lelliottia_amnigena_S13_bc13__testmultiplegenomes.RAST.CDS.3990

301. diacylglycerol kinase n C16 1, EC 2.7.1.107
   ATP + 1,2-Diacyl-sn-glycerol (dihexadec-9-enoyl, n-C16:1) -> ADP + 1,2-dihexadec-9-enoyl-sn-glycerol 3-phosphate  (cytosol)
   Genes: Lelliottia_amnigena_S13_bc13__testmultiplegenomes.RAST.CDS.3567

302. CDP diacylglycerol synthetase n C16 1, EC 2.7.7.41
   CTP + 1,2-dihexadec-9-enoyl-sn-glycerol 3-phosphate -> H+ + Diphosphate + CDP-1,2-dihexadec-9-enoylglycerol  (cytosol)
   Genes: Lelliottia_amnigena_S13_bc13__testmultiplegenomes.RAST.CDS.3032

303. CDP Diacylglycerol pyrophostatase n C16 1, EC 3.6.1.26
   H2O + CDP-1,2-dihexadec-9-enoylglycerol -> H+ + CMP + 1,2-dihexadec-9-enoyl-sn-glycerol 3-phosphate  (cytosol)
   Genes: Lelliottia_amnigena_S13_bc13__testmultiplegenomes.RAST.CDS.3990

304. diacylglycerol kinase n C18 0, EC 2.7.1.107
   ATP + 1,2-Diacyl-sn-glycerol (dioctadecanoyl, n-C18:0) -> ADP + 1,2-dioctadecanoyl-sn-glycerol 3-phosphate  (cytosol)
   Genes: Lelliottia_amnigena_S13_bc13__testmultiplegenomes.RAST.CDS.3567

305. CDP diacylglycerol synthetase n C18 0, EC 2.7.7.41
   CTP + 1,2-dioctadecanoyl-sn-glycerol 3-phosphate -> H+ + Diphosphate + CDP-1,2-dioctadecanoylglycerol  (cytosol)
   Genes: Lelliottia_amnigena_S13_bc13__testmultiplegenomes.RAST.CDS.3032

306. CDP Diacylglycerol pyrophostatase n C18 0, EC 3.6.1.26
   H2O + CDP-1,2-dioctadecanoylglycerol -> H+ + CMP + 1,2-dioctadecanoyl-sn-glycerol 3-phosphate  (cytosol)
   Genes: Lelliottia_amnigena_S13_bc13__testmultiplegenomes.RAST.CDS.3990

307. RXN0 382c, EC 2.7.1.-
   ATP + 1-deoxy-D-xylulose -> H+ + ADP + 1-deoxy-D-xylulose 5-phosphate  (cytosol)
   Genes: Lelliottia_amnigena_S13_bc13__testmultiplegenomes.RAST.CDS.3669

308. fatty acid CoA thioesterase tetradecenoate
   H2O + Tetradecenoyl-CoA;(2E)-Tetradecenoyl-CoA -> 2 H+ + Coenzyme A + Tetradecenoate (n-C14:1)  (cytosol)
   Genes: Lelliottia_amnigena_S13_bc13__testmultiplegenomes.RAST.CDS.2838

309. RXN 13418c, EC 1.14.14.5
   O2 + Reduced FMN + Isethionic acid -> H2O + H+ + FMN + Sulfite + Glycolaldehyde  (cytosol)
   Genes: Lelliottia_amnigena_S13_bc13__testmultiplegenomes.RAST.CDS.2264

310. FMNH2 dependent monooxygenase ethanesulfonate
   O2 + Reduced FMN + Ethanesulfonate -> H2O + H+ + FMN + Acetaldehyde + Sulfite  (cytosol)
   Genes: Lelliottia_amnigena_S13_bc13__testmultiplegenomes.RAST.CDS.2264

311. FMNH2 dependent monooxygenase butanesulfonate, EC 1.14.14.5
   O2 + Reduced FMN + Butanesulfonate -> H2O + H+ + FMN + Sulfite + Butanal  (cytosol)
   Genes: Lelliottia_amnigena_S13_bc13__testmultiplegenomes.RAST.CDS.2264

312. FMNH2 dependent monooxygenase sulfoacetate
   O2 + Reduced FMN + Sulfoacetate -> H2O + H+ + FMN + Glyoxylate + Sulfite  (cytosol)
   Genes: Lelliottia_amnigena_S13_bc13__testmultiplegenomes.RAST.CDS.2264

313. RXN 13329c
   Ammonium + Glyoxylate -> H2O + imogly  (cytosol)
   Genes: unknown gene

314. enterobactin FeIII binding spontaneous
   Enterochelin + Iron (Fe3+) -> Fe-enterobactin  (extracellular space)
   Genes: unknown gene

315. GDP mannose mannosyl hydrolase
   H2O + GDP-D-mannose <-> GDP + D-Mannose  (cytosol)
   Genes: Lelliottia_amnigena_S13_bc13__testmultiplegenomes.RAST.CDS.479 or Lelliottia_amnigena_S13_bc13__testmultiplegenomes.RAST.CDS.478

316. Gp4G hydrolase
   H2O + gppppg <-> 2 GDP  (cytosol)
   Genes: Lelliottia_amnigena_S13_bc13__testmultiplegenomes.RAST.CDS.3165

317. LPS heptose kinase I LPS core synthesis
   ATP + Heptosyl-heptosyl-kdo2-lipidA -> 4 H+ + ADP + Phospho-heptosyl-heptosyl-kdo2-lipidA  (cytosol)
   Genes: unknown gene

318. heptosyltransferase III LPS core synthesis
   ADP-L-glycero-D-manno-heptose + Phospho-heptosyl-heptosyl-kdo2-lipidA <-> ADP + Heptosyl-phospho-heptosyl-heptosyl-kdo2-lipidA  (cytosol)
   Genes: Lelliottia_amnigena_S13_bc13__testmultiplegenomes.RAST.CDS.3717

319. LPS heptose kinase II LPS core synthesis
   ATP + Heptosyl-phospho-heptosyl-heptosyl-kdo2-lipidA -> H+ + ADP + Phospho-heptosyl-phospho-heptosyl-heptosyl-kdo2-lipidA  (cytosol)
   Genes: unknown gene

320. 3 deoxy D manno octulosonic acid transferase III LPS core biosynthesis
   CMP-3-deoxy-D-manno-octulosonate + Phospho-heptosyl-phospho-heptosyl-heptosyl-kdo2-lipidA -> H+ + CMP + Kdo-phospho-heptosyl-phospho-heptosyl-heptosyl-kdo2-lipidA  (cytosol)
   Genes: unknown gene

321. rhamnosyltransferase I LPS core biosynthesis
   4 H+ + DTDP-L-rhamnose + Kdo-phospho-heptosyl-phospho-heptosyl-heptosyl-kdo2-lipidA -> DTDP + Inner core oligosaccharide lipid A (E coli)  (cytosol)
   Genes: unknown gene

322. glucosyltransferase I LPS core synthesis
   UDPglucose + Inner core oligosaccharide lipid A (E coli) -> 4 H+ + UDP + Glucosyl-inner core oligosaccharide lipid A  (cytosol)
   Genes: unknown gene

323. galactosyltransferase I LPS core synthesis
   UDPglucose + Glucosyl-inner core oligosaccharide lipid A -> UDP + Galactosyl-glucosyl-inner core oligosaccharide lipid A  (cytosol)
   Genes: unknown gene

324. glucosyltransferase II LPS core synthesis
   UDPglucose + Galactosyl-glucosyl-inner core oligosaccharide lipid A -> UDP + Glucosyl-galactosyl-glucosyl-inner core oligosaccharide lipid A  (cytosol)
   Genes: unknown gene

325. glucosyltransferase III LPS core synthesis
   UDPglucose + Glucosyl-galactosyl-glucosyl-inner core oligosaccharide lipid A -> UDP + Glucosyl-glucosyl-galactosyl-glucosyl-inner core oligosaccharide lipid A  (cytosol)
   Genes: unknown gene

326. heptosyltransferase IV LPS core synthesis
   ADP-L-glycero-D-manno-heptose + Glucosyl-glucosyl-galactosyl-glucosyl-inner core oligosaccharide lipid A -> ADP + Core oligosaccharide lipid A  (cytosol)
   Genes: unknown gene

327. lactate oxidation, EC 1.1.2.3
   L-Lactate + Ubiquinone-8 -> Pyruvate + Ubiquinol-8  (cytosol)
   Genes: Lelliottia_amnigena_S13_bc13__testmultiplegenomes.RAST.CDS.1443 or Lelliottia_amnigena_S13_bc13__testmultiplegenomes.RAST.CDS.3700

328. Lysophospholipase L2 2 acylglycerophosphotidate n C14 1, EC 3.1.1.5
   H2O + 2-tetradec-7-enoyl-sn-glycerol 3-phosphate -> 2 H+ + Glycerol 3-phosphate + Tetradecenoate (n-C14:1)  (cytosol)
   Genes: Lelliottia_amnigena_S13_bc13__testmultiplegenomes.RAST.CDS.4089

329. Lysophospholipase L2 2 acylglycerophosphoethanolamine n C14 1, EC 3.1.1.5
   H2O + 2-Acyl-sn-glycero-3-phosphoethanolamine (n-C14:1) -> H+ + Sn-Glycero-3-phosphoethanolamine + Tetradecenoate (n-C14:1)  (cytosol)
   Genes: Lelliottia_amnigena_S13_bc13__testmultiplegenomes.RAST.CDS.4089

330. Lysophospholipase L2 2 acylglycerophosphoglycerol n C14 1, EC 3.1.1.5
   H2O + 2-Acyl-sn-glycero-3-phosphoglycerol (n-C14:1) -> H+ + Tetradecenoate (n-C14:1) + Glycerophosphoglycerol  (cytosol)
   Genes: Lelliottia_amnigena_S13_bc13__testmultiplegenomes.RAST.CDS.4089

331. murein D D endopeptidase murein4px4px4p periplasm
   H2O + Three disacharide linked murein units (tetrapeptide crosslinked tetrapeptide (A2pm->D-ala) & tetrapeptide corsslinked tetrapeptide (A2pm->D-ala)) (middle of chain) <-> Three disacharide linked murein units (tetrapeptide crosslinked tetrapeptide (A2pm->D-ala), one uncrosslinked tetrapaptide) (middle of chain)  (cytosol)
   Genes: Lelliottia_amnigena_S13_bc13__testmultiplegenomes.RAST.CDS.2598 or Lelliottia_amnigena_S13_bc13__testmultiplegenomes.RAST.CDS.527 or Lelliottia_amnigena_S13_bc13__testmultiplegenomes.RAST.CDS.4525 or Lelliottia_amnigena_S13_bc13__testmultiplegenomes.RAST.CDS.526 or Lelliottia_amnigena_S13_bc13__testmultiplegenomes.RAST.CDS.4526 or Lelliottia_amnigena_S13_bc13__testmultiplegenomes.RAST.CDS.2392

332. RXN0 5074c, EC 3.6.1.-, 3.6.1.15
   H2O + XTP -> H+ + Phosphate + XDP  (cytosol)
   Genes: Lelliottia_amnigena_S13_bc13__testmultiplegenomes.RAST.CDS.3214

333. RXN0 5107c, EC 3.6.1.-
   H2O + DTTP -> 2 H+ + Diphosphate + DTMP  (cytosol)
   Genes: Lelliottia_amnigena_S13_bc13__testmultiplegenomes.RAST.CDS.4963

334. polyphosphate kinase, EC 2.7.4.1
   ATP + Phosphate <-> ADP + Diphosphate  (cytosol)
   Genes: Lelliottia_amnigena_S13_bc13__testmultiplegenomes.RAST.CDS.104

335. Sulfate adenyltransferase
   ATP + H2O + GTP + Sulfate -> H+ + Phosphate + Diphosphate + GDP + Adenosine 5'-phosphosulfate  (cytosol)
   Genes: Lelliottia_amnigena_S13_bc13__testmultiplegenomes.RAST.CDS.4980 and Lelliottia_amnigena_S13_bc13__testmultiplegenomes.RAST.CDS.4981

336. Spermidine acetyltransferase N8, EC 2.3.1.57
   Acetyl-CoA + Spermidine -> H+ + Coenzyme A + N8-Acetylspermidine  (cytosol)
   Genes: Lelliottia_amnigena_S13_bc13__testmultiplegenomes.RAST.CDS.1565

337. 6 phospho beta glucosidase
   H2O + salc6p -> D-Glucose 6-phosphate + 2 Hydroxymethyl phenol  (cytosol)
   Genes: Lelliottia_amnigena_S13_bc13__testmultiplegenomes.RAST.CDS.366 or Lelliottia_amnigena_S13_bc13__testmultiplegenomes.RAST.CDS.5022 or Lelliottia_amnigena_S13_bc13__testmultiplegenomes.RAST.CDS.2429 or Lelliottia_amnigena_S13_bc13__testmultiplegenomes.RAST.CDS.2428 or Lelliottia_amnigena_S13_bc13__testmultiplegenomes.RAST.CDS.4095 or Lelliottia_amnigena_S13_bc13__testmultiplegenomes.RAST.CDS.108 or Lelliottia_amnigena_S13_bc13__testmultiplegenomes.RAST.CDS.4859 or Lelliottia_amnigena_S13_bc13__testmultiplegenomes.RAST.CDS.3810

338. NAD kinase dTTP, EC 2.7.1.23
   Nicotinamide adenine dinucleotide + DTTP -> H+ + Nicotinamide adenine dinucleotide phosphate + DTDP  (cytosol)
   Genes: Lelliottia_amnigena_S13_bc13__testmultiplegenomes.RAST.CDS.5183

339. succinate dehyrdogenase
   Flavin adenine dinucleotide reduced + Ubiquinone-8 -> H+ + Flavin adenine dinucleotide oxidized + Ubiquinol-8  (cytosol)
   Genes: Lelliottia_amnigena_S13_bc13__testmultiplegenomes.RAST.CDS.2531 or Lelliottia_amnigena_S13_bc13__testmultiplegenomes.RAST.CDS.2530

340. isoheptadecanoyl Diacylglycerol kinase, EC 2.7.1.107
   ATP + 12dihdglyc <-> ADP + pai17  (cytosol)
   Genes: Lelliottia_amnigena_S13_bc13__testmultiplegenomes.RAST.CDS.3567

341. isoheptadecanoyl phosphatidate cytidylyltransferase, EC 2.7.7.41
   CTP + pai17 -> H+ + Diphosphate + cdpdihpdecg  (cytosol)
   Genes: Lelliottia_amnigena_S13_bc13__testmultiplegenomes.RAST.CDS.3032

342. anteisoheptadecanoyl Diacylglycerol kinase, EC 2.7.1.107
   ATP + 12daihdglyc <-> ADP + paai17  (cytosol)
   Genes: Lelliottia_amnigena_S13_bc13__testmultiplegenomes.RAST.CDS.3567

343. anteisoheptadecanoyl phosphatidate cytidylyltransferase, EC 2.7.7.41
   CTP + paai17 -> H+ + Diphosphate + cdpdaihpdecg  (cytosol)
   Genes: Lelliottia_amnigena_S13_bc13__testmultiplegenomes.RAST.CDS.3032

344. isotetradecanoyl Diacylglycerol kinase, EC 2.7.1.107
   ATP + 12ditdglyc <-> ADP + pai14  (cytosol)
   Genes: Lelliottia_amnigena_S13_bc13__testmultiplegenomes.RAST.CDS.3567

345. isotetradecanoyl phosphatidate cytidylyltransferase, EC 2.7.7.41
   CTP + pai14 -> H+ + Diphosphate + cdpditdecg  (cytosol)
   Genes: Lelliottia_amnigena_S13_bc13__testmultiplegenomes.RAST.CDS.3032

346. isopentadecanoyl Diacylglycerol kinase, EC 2.7.1.107
   ATP + 12dipdglyc <-> ADP + pai15  (cytosol)
   Genes: Lelliottia_amnigena_S13_bc13__testmultiplegenomes.RAST.CDS.3567

347. isopentadecanoyl phosphatidate cytidylyltransferase, EC 2.7.7.41
   CTP + pai15 -> H+ + Diphosphate + cdpdipdecg  (cytosol)
   Genes: Lelliottia_amnigena_S13_bc13__testmultiplegenomes.RAST.CDS.3032

348. anteisopentadecanoyl Diacylglycerol kinase, EC 2.7.1.107
   ATP + 12daipdglyc <-> ADP + paai15  (cytosol)
   Genes: Lelliottia_amnigena_S13_bc13__testmultiplegenomes.RAST.CDS.3567

349. anteisopentadecanoyl phosphatidate cytidylyltransferase, EC 2.7.7.41
   CTP + paai15 -> H+ + Diphosphate + cdpdaipdecg  (cytosol)
   Genes: Lelliottia_amnigena_S13_bc13__testmultiplegenomes.RAST.CDS.3032

350. isohexadecanoyl Diacylglycerol kinase, EC 2.7.1.107
   ATP + 12dixdglyc -> ADP + pai16  (cytosol)
   Genes: Lelliottia_amnigena_S13_bc13__testmultiplegenomes.RAST.CDS.3567

351. isohexadecanoyl phosphatidate cytidylyltransferase, EC 2.7.7.41
   CTP + pai16 -> H+ + Diphosphate + cdpdihdecg  (cytosol)
   Genes: Lelliottia_amnigena_S13_bc13__testmultiplegenomes.RAST.CDS.3032

352. palmitoyl lipoteichoic acid synthesis n24 linked N acetylglucosamine substituted, EC 2.7.8.-
   24 UDP-N-acetyl-D-glucosamine + palmtca1 <-> 24 UDP + palmtcaacgam  (cytosol)
   Genes: Lelliottia_amnigena_S13_bc13__testmultiplegenomes.RAST.CDS.4053

353. myristoyl lipoteichoic acid synthesis n24 linked N acetylglucosamine substituted, EC 2.7.8.-
   24 UDP-N-acetyl-D-glucosamine + myrstca1 <-> 24 UDP + myrstcaacgam  (cytosol)
   Genes: Lelliottia_amnigena_S13_bc13__testmultiplegenomes.RAST.CDS.4053

354. stearoyl lipoteichoic acid synthesis n24 linked N acetylglucosamine substituted, EC 2.7.8.-
   24 UDP-N-acetyl-D-glucosamine + sttca1 <-> 24 UDP + sttcaacgam  (cytosol)
   Genes: Lelliottia_amnigena_S13_bc13__testmultiplegenomes.RAST.CDS.4053

355. isotetradecanoyl lipoteichoic acid synthesis n24 linked N acetylglucosamine substituted, EC 2.7.8.-
   24 UDP-N-acetyl-D-glucosamine + i14tca1 <-> 24 UDP + i14tcaacgam  (cytosol)
   Genes: Lelliottia_amnigena_S13_bc13__testmultiplegenomes.RAST.CDS.4053

356. isopentadecanoyl lipoteichoic acid synthesis n24 linked N acetylglucosamine substituted, EC 2.7.8.-
   24 UDP-N-acetyl-D-glucosamine + i15tca1 <-> 24 UDP + i15tcaacgam  (cytosol)
   Genes: Lelliottia_amnigena_S13_bc13__testmultiplegenomes.RAST.CDS.4053

357. anteisopentadecanoyl lipoteichoic acid synthesis n24 linked N acetylglucosamine substituted, EC 2.7.8.-
   24 UDP-N-acetyl-D-glucosamine + ai15tca1 <-> 24 UDP + ai15tcaacgam  (cytosol)
   Genes: Lelliottia_amnigena_S13_bc13__testmultiplegenomes.RAST.CDS.4053

358. isohexadecanoyl lipoteichoic acid synthesis n24 linked N acetylglucosamine substituted, EC 2.7.8.-
   24 UDP-N-acetyl-D-glucosamine + i16tca1 <-> 24 UDP + i16tcaacgam  (cytosol)
   Genes: Lelliottia_amnigena_S13_bc13__testmultiplegenomes.RAST.CDS.4053

359. 4 phosphonooxythreonine NAD oxidoreductase, EC 1.1.1.262
   Nicotinamide adenine dinucleotide + O-Phospho-4-hydroxy-L-threonine -> CO2 + Nicotinamide adenine dinucleotide - reduced + 3a2opp  (cytosol)
   Genes: Lelliottia_amnigena_S13_bc13__testmultiplegenomes.RAST.CDS.3162

360. Methyltransferase, EC 2.1.1.-
   S-Adenosyl-L-methionine + thglu -> H+ + S-Adenosyl-L-homocysteine + 5mthglu  (cytosol)
   Genes: Lelliottia_amnigena_S13_bc13__testmultiplegenomes.RAST.CDS.4092 or Lelliottia_amnigena_S13_bc13__testmultiplegenomes.RAST.CDS.1213 or Lelliottia_amnigena_S13_bc13__testmultiplegenomes.RAST.CDS.1212

361. malonate carboxy lyase biotin independentbiotin dependent, EC 4.1.1.88, 4.1.1.89
   H+ + Malonate; propanedioate -> CO2 + Acetate  (cytosol)
   Genes: (Lelliottia_amnigena_S13_bc13__testmultiplegenomes.RAST.CDS.4322 or Lelliottia_amnigena_S13_bc13__testmultiplegenomes.RAST.CDS.4323) or Lelliottia_amnigena_S13_bc13__testmultiplegenomes.RAST.CDS.4319 or Lelliottia_amnigena_S13_bc13__testmultiplegenomes.RAST.CDS.4321 or Lelliottia_amnigena_S13_bc13__testmultiplegenomes.RAST.CDS.4324

362. methionyl aminopeptidase
   H2O + Glycylproline -> Glycine + L-Proline  (cytosol)
   Genes: (Lelliottia_amnigena_S13_bc13__testmultiplegenomes.RAST.CDS.3041 or Lelliottia_amnigena_S13_bc13__testmultiplegenomes.RAST.CDS.2208) or Lelliottia_amnigena_S13_bc13__testmultiplegenomes.RAST.CDS.2405 or Lelliottia_amnigena_S13_bc13__testmultiplegenomes.RAST.CDS.2268 or (Lelliottia_amnigena_S13_bc13__testmultiplegenomes.RAST.CDS.4477 or Lelliottia_amnigena_S13_bc13__testmultiplegenomes.RAST.CDS.113) or Lelliottia_amnigena_S13_bc13__testmultiplegenomes.RAST.CDS.2405 or Lelliottia_amnigena_S13_bc13__testmultiplegenomes.RAST.CDS.71

363. proline oxidase, EC 1.5.1.2
   L-Proline + Ubiquinone-8 -> H+ + 1-Pyrroline-5-carboxylate + Ubiquinol-8  (cytosol)
   Genes: Lelliottia_amnigena_S13_bc13__testmultiplegenomes.RAST.CDS.2162 or Lelliottia_amnigena_S13_bc13__testmultiplegenomes.RAST.CDS.2163

364. RXN0 6979c, EC 3.4.13.18
   H2O + L alaninylleucine -> L-Alanine + L-Leucine  (cytosol)
   Genes: (Lelliottia_amnigena_S13_bc13__testmultiplegenomes.RAST.CDS.3041 or Lelliottia_amnigena_S13_bc13__testmultiplegenomes.RAST.CDS.2208) or Lelliottia_amnigena_S13_bc13__testmultiplegenomes.RAST.CDS.2405 or Lelliottia_amnigena_S13_bc13__testmultiplegenomes.RAST.CDS.2268 or (Lelliottia_amnigena_S13_bc13__testmultiplegenomes.RAST.CDS.4477 or Lelliottia_amnigena_S13_bc13__testmultiplegenomes.RAST.CDS.113) or Lelliottia_amnigena_S13_bc13__testmultiplegenomes.RAST.CDS.2405 or Lelliottia_amnigena_S13_bc13__testmultiplegenomes.RAST.CDS.71

365. Protein biosynthesis
   -> proteinsynth  (cytosol)
   Genes: (Lelliottia_amnigena_S13_bc13__testmultiplegenomes.RAST.CDS.3729 and Lelliottia_amnigena_S13_bc13__testmultiplegenomes.RAST.CDS.4352 and Lelliottia_amnigena_S13_bc13__testmultiplegenomes.RAST.CDS.1915 and Lelliottia_amnigena_S13_bc13__testmultiplegenomes.RAST.CDS.1918 and Lelliottia_amnigena_S13_bc13__testmultiplegenomes.RAST.CDS.1917 and Lelliottia_amnigena_S13_bc13__testmultiplegenomes.RAST.CDS.3858 and Lelliottia_amnigena_S13_bc13__testmultiplegenomes.RAST.CDS.3182 and Lelliottia_amnigena_S13_bc13__testmultiplegenomes.RAST.CDS.4359 and Lelliottia_amnigena_S13_bc13__testmultiplegenomes.RAST.CDS.4356 and Lelliottia_amnigena_S13_bc13__testmultiplegenomes.RAST.CDS.4351 and Lelliottia_amnigena_S13_bc13__testmultiplegenomes.RAST.CDS.4364 and Lelliottia_amnigena_S13_bc13__testmultiplegenomes.RAST.CDS.4545 and Lelliottia_amnigena_S13_bc13__testmultiplegenomes.RAST.CDS.4365 and Lelliottia_amnigena_S13_bc13__testmultiplegenomes.RAST.CDS.4358 and Lelliottia_amnigena_S13_bc13__testmultiplegenomes.RAST.CDS.3428 and Lelliottia_amnigena_S13_bc13__testmultiplegenomes.RAST.CDS.4381 and Lelliottia_amnigena_S13_bc13__testmultiplegenomes.RAST.CDS.4454 and Lelliottia_amnigena_S13_bc13__testmultiplegenomes.RAST.CDS.4377 and Lelliottia_amnigena_S13_bc13__testmultiplegenomes.RAST.CDS.4361 and Lelliottia_amnigena_S13_bc13__testmultiplegenomes.RAST.CDS.3426 and Lelliottia_amnigena_S13_bc13__testmultiplegenomes.RAST.CDS.4362 and Lelliottia_amnigena_S13_bc13__testmultiplegenomes.RAST.CDS.2086 and (Lelliottia_amnigena_S13_bc13__testmultiplegenomes.RAST.CDS.385 or Lelliottia_amnigena_S13_bc13__testmultiplegenomes.RAST.CDS.386) and Lelliottia_amnigena_S13_bc13__testmultiplegenomes.RAST.CDS.4367 and Lelliottia_amnigena_S13_bc13__testmultiplegenomes.RAST.CDS.3180 and Lelliottia_amnigena_S13_bc13__testmultiplegenomes.RAST.CDS.2314 and (Lelliottia_amnigena_S13_bc13__testmultiplegenomes.RAST.CDS.171 or Lelliottia_amnigena_S13_bc13__testmultiplegenomes.RAST.CDS.172) and (Lelliottia_amnigena_S13_bc13__testmultiplegenomes.RAST.CDS.2812 or Lelliottia_amnigena_S13_bc13__testmultiplegenomes.RAST.CDS.4374) and Lelliottia_amnigena_S13_bc13__testmultiplegenomes.RAST.CDS.787 and Lelliottia_amnigena_S13_bc13__testmultiplegenomes.RAST.CDS.4344 and (Lelliottia_amnigena_S13_bc13__testmultiplegenomes.RAST.CDS.2813 or Lelliottia_amnigena_S13_bc13__testmultiplegenomes.RAST.CDS.4009) and Lelliottia_amnigena_S13_bc13__testmultiplegenomes.RAST.CDS.5190 and Lelliottia_amnigena_S13_bc13__testmultiplegenomes.RAST.CDS.3728 and Lelliottia_amnigena_S13_bc13__testmultiplegenomes.RAST.CDS.4387 and Lelliottia_amnigena_S13_bc13__testmultiplegenomes.RAST.CDS.2270 and (Lelliottia_amnigena_S13_bc13__testmultiplegenomes.RAST.CDS.4299 or Lelliottia_amnigena_S13_bc13__testmultiplegenomes.RAST.CDS.4298 or Lelliottia_amnigena_S13_bc13__testmultiplegenomes.RAST.CDS.3288) and Lelliottia_amnigena_S13_bc13__testmultiplegenomes.RAST.CDS.4354 and Lelliottia_amnigena_S13_bc13__testmultiplegenomes.RAST.CDS.4368 and Lelliottia_amnigena_S13_bc13__testmultiplegenomes.RAST.CDS.3619 and Lelliottia_amnigena_S13_bc13__testmultiplegenomes.RAST.CDS.776 and Lelliottia_amnigena_S13_bc13__testmultiplegenomes.RAST.CDS.4355 and Lelliottia_amnigena_S13_bc13__testmultiplegenomes.RAST.CDS.3425 and Lelliottia_amnigena_S13_bc13__testmultiplegenomes.RAST.CDS.4353 and Lelliottia_amnigena_S13_bc13__testmultiplegenomes.RAST.CDS.1796 and Lelliottia_amnigena_S13_bc13__testmultiplegenomes.RAST.CDS.1916 and (Lelliottia_amnigena_S13_bc13__testmultiplegenomes.RAST.CDS.4517 or Lelliottia_amnigena_S13_bc13__testmultiplegenomes.RAST.CDS.4518) and Lelliottia_amnigena_S13_bc13__testmultiplegenomes.RAST.CDS.4660 and Lelliottia_amnigena_S13_bc13__testmultiplegenomes.RAST.CDS.4369 and Lelliottia_amnigena_S13_bc13__testmultiplegenomes.RAST.CDS.4366 and Lelliottia_amnigena_S13_bc13__testmultiplegenomes.RAST.CDS.4455 and Lelliottia_amnigena_S13_bc13__testmultiplegenomes.RAST.CDS.2762 and Lelliottia_amnigena_S13_bc13__testmultiplegenomes.RAST.CDS.2587 and Lelliottia_amnigena_S13_bc13__testmultiplegenomes.RAST.CDS.3620 and Lelliottia_amnigena_S13_bc13__testmultiplegenomes.RAST.CDS.4371 and Lelliottia_amnigena_S13_bc13__testmultiplegenomes.RAST.CDS.3663 and Lelliottia_amnigena_S13_bc13__testmultiplegenomes.RAST.CDS.3664 and Lelliottia_amnigena_S13_bc13__testmultiplegenomes.RAST.CDS.4375 and Lelliottia_amnigena_S13_bc13__testmultiplegenomes.RAST.CDS.4360 and Lelliottia_amnigena_S13_bc13__testmultiplegenomes.RAST.CDS.4376 and Lelliottia_amnigena_S13_bc13__testmultiplegenomes.RAST.CDS.4475 and Lelliottia_amnigena_S13_bc13__testmultiplegenomes.RAST.CDS.4343 and Lelliottia_amnigena_S13_bc13__testmultiplegenomes.RAST.CDS.4871 and Lelliottia_amnigena_S13_bc13__testmultiplegenomes.RAST.CDS.4370 and (Lelliottia_amnigena_S13_bc13__testmultiplegenomes.RAST.CDS.1921 or Lelliottia_amnigena_S13_bc13__testmultiplegenomes.RAST.CDS.1920) and Lelliottia_amnigena_S13_bc13__testmultiplegenomes.RAST.CDS.4357 and (Lelliottia_amnigena_S13_bc13__testmultiplegenomes.RAST.CDS.3040 or Lelliottia_amnigena_S13_bc13__testmultiplegenomes.RAST.CDS.3039) and Lelliottia_amnigena_S13_bc13__testmultiplegenomes.RAST.CDS.5041 and Lelliottia_amnigena_S13_bc13__testmultiplegenomes.RAST.CDS.4363 and Lelliottia_amnigena_S13_bc13__testmultiplegenomes.RAST.CDS.5193 and Lelliottia_amnigena_S13_bc13__testmultiplegenomes.RAST.CDS.87) or Lelliottia_amnigena_S13_bc13__testmultiplegenomes.RAST.CDS.3014 or Lelliottia_amnigena_S13_bc13__testmultiplegenomes.RAST.CDS.319 or Lelliottia_amnigena_S13_bc13__testmultiplegenomes.RAST.CDS.3621 or Lelliottia_amnigena_S13_bc13__testmultiplegenomes.RAST.CDS.3618

366. DNA replication
   -> dnarep  (cytosol)
   Genes: (Lelliottia_amnigena_S13_bc13__testmultiplegenomes.RAST.CDS.2993 or Lelliottia_amnigena_S13_bc13__testmultiplegenomes.RAST.CDS.2994) or (Lelliottia_amnigena_S13_bc13__testmultiplegenomes.RAST.CDS.299 and Lelliottia_amnigena_S13_bc13__testmultiplegenomes.RAST.CDS.3021 and Lelliottia_amnigena_S13_bc13__testmultiplegenomes.RAST.CDS.3857 and Lelliottia_amnigena_S13_bc13__testmultiplegenomes.RAST.CDS.3550 and (Lelliottia_amnigena_S13_bc13__testmultiplegenomes.RAST.CDS.2795 or Lelliottia_amnigena_S13_bc13__testmultiplegenomes.RAST.CDS.2796) and (Lelliottia_amnigena_S13_bc13__testmultiplegenomes.RAST.CDS.3855 or Lelliottia_amnigena_S13_bc13__testmultiplegenomes.RAST.CDS.3856) and Lelliottia_amnigena_S13_bc13__testmultiplegenomes.RAST.CDS.3853 and (Lelliottia_amnigena_S13_bc13__testmultiplegenomes.RAST.CDS.1081 or Lelliottia_amnigena_S13_bc13__testmultiplegenomes.RAST.CDS.1080) and Lelliottia_amnigena_S13_bc13__testmultiplegenomes.RAST.CDS.2073 and Lelliottia_amnigena_S13_bc13__testmultiplegenomes.RAST.CDS.2589 and Lelliottia_amnigena_S13_bc13__testmultiplegenomes.RAST.CDS.4008) or (Lelliottia_amnigena_S13_bc13__testmultiplegenomes.RAST.CDS.811 or Lelliottia_amnigena_S13_bc13__testmultiplegenomes.RAST.CDS.587) or (Lelliottia_amnigena_S13_bc13__testmultiplegenomes.RAST.CDS.3154 or Lelliottia_amnigena_S13_bc13__testmultiplegenomes.RAST.CDS.3155) or Lelliottia_amnigena_S13_bc13__testmultiplegenomes.RAST.CDS.3240 or Lelliottia_amnigena_S13_bc13__testmultiplegenomes.RAST.CDS.4476 or Lelliottia_amnigena_S13_bc13__testmultiplegenomes.RAST.CDS.4659

367. RNA transcription
   -> rnatrans  (cytosol)
   Genes: (Lelliottia_amnigena_S13_bc13__testmultiplegenomes.RAST.CDS.3616 or Lelliottia_amnigena_S13_bc13__testmultiplegenomes.RAST.CDS.3617) and (Lelliottia_amnigena_S13_bc13__testmultiplegenomes.RAST.CDS.4378 or Lelliottia_amnigena_S13_bc13__testmultiplegenomes.RAST.CDS.4380 or Lelliottia_amnigena_S13_bc13__testmultiplegenomes.RAST.CDS.4379) and (Lelliottia_amnigena_S13_bc13__testmultiplegenomes.RAST.CDS.29 or Lelliottia_amnigena_S13_bc13__testmultiplegenomes.RAST.CDS.30) and Lelliottia_amnigena_S13_bc13__testmultiplegenomes.RAST.CDS.3859 and Lelliottia_amnigena_S13_bc13__testmultiplegenomes.RAST.CDS.4658 and (Lelliottia_amnigena_S13_bc13__testmultiplegenomes.RAST.CDS.212 or Lelliottia_amnigena_S13_bc13__testmultiplegenomes.RAST.CDS.211) and (Lelliottia_amnigena_S13_bc13__testmultiplegenomes.RAST.CDS.3616 or Lelliottia_amnigena_S13_bc13__testmultiplegenomes.RAST.CDS.3617) and Lelliottia_amnigena_S13_bc13__testmultiplegenomes.RAST.CDS.4540

368. enterochelin synthase
   3 L-seryl-AMP + 3 (2,3-Dihydroxybenzoyl)adenylate <-> 9 H+ + 6 AMP + Enterochelin  (cytosol)
   Genes: Lelliottia_amnigena_S13_bc13__testmultiplegenomes.RAST.CDS.2663

369. 4 amino 4 deoxy alpha L arabinopyranosyl ditrans octacis undecaprenyl phosphate lipid IVA 4 amino 4 deoxy beta L arabinopyranosyltransferase, EC 2.4.2.43
   2,3,2'3'-Tetrakis(beta-hydroxymyristoyl)-D-glucosaminyl-1,6-beta-D-glucosamine 1,4'-bisphosphate + Undecaprenyl phosphate alpha-L-Ara4N <-> (2Z,6Z,10Z,14Z,18Z,22Z,26Z,30Z,34E,38E)-3,7,11,15,19,23,27,31,35,39,43-undecamethyltetratetraconta-2,6,10,14,18,22,26,30,34,38,42-undecaen-1-yl phosphate + Lipid IIA  (cytosol)
   Genes: Lelliottia_amnigena_S13_bc13__testmultiplegenomes.RAST.CDS.1275

370. reduced riboflavin NADP plus oxidoreductase, EC 1.5.1.30, 1.5.1.41
   Nicotinamide adenine dinucleotide phosphate + Reduced riboflavin <-> 2 H+ + Riboflavin + Nicotinamide adenine dinucleotide phosphate - reduced  (cytosol)
   Genes: Lelliottia_amnigena_S13_bc13__testmultiplegenomes.RAST.CDS.4110

371. reduced riboflavin NAD plus oxidoreductase, EC 1.5.1.30, 1.5.1.41
   2 H+ + Riboflavin + Nicotinamide adenine dinucleotide - reduced <-> Nicotinamide adenine dinucleotide + Reduced riboflavin  (cytosol)
   Genes: Lelliottia_amnigena_S13_bc13__testmultiplegenomes.RAST.CDS.4110

372. hydrogen ferredoxin oxidoreductase, EC 1.12.7.2, 1.12.99.-
   2 H+ + 2 Reduced ferredoxin <-> Hydrogen + 2 Oxidized ferredoxin  (cytosol)
   Genes: Lelliottia_amnigena_S13_bc13__testmultiplegenomes.RAST.CDS.2767 or Lelliottia_amnigena_S13_bc13__testmultiplegenomes.RAST.CDS.3172 or Lelliottia_amnigena_S13_bc13__testmultiplegenomes.RAST.CDS.3173 or Lelliottia_amnigena_S13_bc13__testmultiplegenomes.RAST.CDS.2361 or Lelliottia_amnigena_S13_bc13__testmultiplegenomes.RAST.CDS.2364

373. Ferredoxin NADP plus oxidoreductase, EC 1.18.1.2
   Nicotinamide adenine dinucleotide phosphate - reduced + 2 Oxidized ferredoxin -> H+ + Nicotinamide adenine dinucleotide phosphate + 2 Reduced ferredoxin  (cytosol)
   Genes: Lelliottia_amnigena_S13_bc13__testmultiplegenomes.RAST.CDS.3996 or Lelliottia_amnigena_S13_bc13__testmultiplegenomes.RAST.CDS.3995

374. Ferredoxin NADP plus oxidoreductase, EC 1.18.1.2
   H+ + Nicotinamide adenine dinucleotide phosphate + Reduced ferredoxin -> Nicotinamide adenine dinucleotide phosphate - reduced + Oxidized ferredoxin  (cytosol)
   Genes: Lelliottia_amnigena_S13_bc13__testmultiplegenomes.RAST.CDS.3996 or Lelliottia_amnigena_S13_bc13__testmultiplegenomes.RAST.CDS.3995

375. pyruvate ferredoxin oxidoreductase, EC 1.2.7.1
   H+ + CO2 + Acetyl-CoA + Reduced ferredoxin -> Pyruvate + Coenzyme A + Oxidized ferredoxin  (cytosol)
   Genes: Lelliottia_amnigena_S13_bc13__testmultiplegenomes.RAST.CDS.1166 or Lelliottia_amnigena_S13_bc13__testmultiplegenomes.RAST.CDS.1159 or Lelliottia_amnigena_S13_bc13__testmultiplegenomes.RAST.CDS.1160 or Lelliottia_amnigena_S13_bc13__testmultiplegenomes.RAST.CDS.1162 or Lelliottia_amnigena_S13_bc13__testmultiplegenomes.RAST.CDS.1161 or Lelliottia_amnigena_S13_bc13__testmultiplegenomes.RAST.CDS.1165 or Lelliottia_amnigena_S13_bc13__testmultiplegenomes.RAST.CDS.1164 or Lelliottia_amnigena_S13_bc13__testmultiplegenomes.RAST.CDS.1163

376. biotin carboxyl carrier protein carbon dioxide ligase ADP forming, EC 6.3.4.14
   ATP + Bicarbonate + Holocarboxylase (biotin covalent bound to Lys residue of apoC) -> H+ + ADP + Phosphate + Apocarboxylase (Lys residue)  (cytosol)
   Genes: Lelliottia_amnigena_S13_bc13__testmultiplegenomes.RAST.CDS.4422 and Lelliottia_amnigena_S13_bc13__testmultiplegenomes.RAST.CDS.4423 and Lelliottia_amnigena_S13_bc13__testmultiplegenomes.RAST.CDS.4120

377. Acetyl CoA carbon dioxide ligase ADP forming, EC 6.4.1.2
   Acetyl-CoA + Apocarboxylase (Lys residue) -> Malonyl CoA + Holocarboxylase (biotin covalent bound to Lys residue of apoC)  (cytosol)
   Genes: Lelliottia_amnigena_S13_bc13__testmultiplegenomes.RAST.CDS.3020 and Lelliottia_amnigena_S13_bc13__testmultiplegenomes.RAST.CDS.220